Organism: Zalophus californianus. Proteins placed by automatic annotation (unreviewed entries).

Member: glycerone-phosphate O-acyltransferase (EC 2.3.1.42). Genes: GNPAT (A0A6J2D5V7)
  dihydroxyacetone phosphate + hexadecanoyl-CoA = 1-hexadecanoylglycerone 3-phosphate + CoA [RHEA:40715]
  dihydroxyacetone phosphate + an acyl-CoA = a 1-acylglycerone 3-phosphate + CoA [RHEA:17657]

Pathway: glycerophospholipid metabolism (membrane lipid metabolism) in Zalophus californianus.
